sulfite oxidation IV

Organism: Brassica rapa FPsc
Source: Brapa_fpscCyc enzyme list, placed on PMN pathways by enzyme name (computationally predicted pathway/genome database)

Reaction steps:
1. sulfite + dioxygen + H2O => hydrogen peroxide + sulfate (EC 1.8.3.1; SULFITE-OXIDASE-RXN)
   enzyme: sulfite oxidase, encoded by Brara.F01054, Brara.B02943

Genes (2): Brara.F01054, Brara.B02943

Identifier: PWY-5326
Pathway class: Sulfite Oxidation
Evidence in the reference record: computational

Summary (from the reference record of this pathway):
General background: Sulfite is generated endogenously by the metabolism of sulfur-containing amino acids such as methionine and cysteine. In addition, sulfite is formed from sulfur dioxide, an environmental pollutant, and is provided exogenously, either as a constituent of certain fruits, or as a preservative in dried fruits, vegetables and wine [PMID 8586770] [PMID 16407262]. Sulfite in excess will cause damage to the organism, by breaking disulfide bridges (sulfitolysis), forming metabolic inhibitors such as hydroxysulfonates and interfere with the availability of essential cations required for nutrition. About the pathway: Sulfite oxidation is different in plants and animals. In vertebrates the role of sulfite oxidation lays in the detoxification of sulfite derived from the decomposition of sulfur-containing amino acids. Plants assimilate sulfur by reducing sulfate via sulfite to sulfide to form cysteine. One major point is the different location of sulfite oxidase (SO). The enzyme is found in vertebrates in the mitochondria whereas the plant SO has been localized to the peroxisome [PMID 15653809]. Sulfite oxidation constitutes a converse pathway to sulfate assimilation which has been found in chloroplasts. Therefore, peroxisomal sulfite detoxification solves the problem of having two counteracting pathways in the same cell compartment [PMID 16307306]. In contrast to its animal counterpart SO lacks the heme domain, hence being the only known Mo enzyme that possesses no other redox-active centers [PMID 11598126]. It has been demonstrated that the reaction catalyzed by sulfite oxidase involves the conversion of molecular oxygen into hydrogen peroxide [PMID 16407262]. While sulfite produced during the process of sulfate assimilation is fast converted into sulfide, SO has been discussed to serve as 'safety valve' to detoxify increased levels of sulfite [PMID 16307306] which would be harmful to plants. Under such conditions (high sulfite concentration) the catalase in the peroxisomes is inhibited and excess hydrogen peroxide adds sulfite oxidizing capacities in a non-enzymatically way, hence both enzymatic and non-enzymatic steps are involved in the sulfite oxidation in plants [PMID 16407262].
